Gluconeogenesis in Dactylococcopsis salina PCC 8305

Genome GCF_000317615.1 (Cyanobacteriota); 3 of 6 orthologous groups present.

- PpsA, Phosphoenolpyruvate synthase/pyruvate phosphate dikinase (COG0574; EC 2.7.9.1;EC 2.7.9.2): DACSA_RS11410 (WP_015229901.1, 734 aa), DACSA_RS15875 (WP_232225110.1, 958 aa)
  pyruvate + phosphate + ATP = phosphoenolpyruvate + AMP + diphosphate + H(+); pyruvate + ATP + H2O = phosphoenolpyruvate + AMP + phosphate + 2 H(+)
- Fbp, Fructose-1,6-bisphosphatase (COG0158; EC 3.1.3.11): DACSA_RS05370 (WP_015228772.1, 343 aa)
  beta-D-fructose 1,6-bisphosphate + H2O = beta-D-fructose 6-phosphate + phosphate
- SuhB, Archaeal fructose-1,6-bisphosphatase (COG0483; EC 3.1.3.11): DACSA_RS13600 (WP_015230309.1, 269 aa), DACSA_RS17320 (WP_015230984.1, 277 aa)
  beta-D-fructose 1,6-bisphosphate + H2O = beta-D-fructose 6-phosphate + phosphate
Not found in this genome: PckA (COG1866), PckG (COG1274), FbpC (COG3855)
